One subsystem of Gut microbiome atlas model msp_1556, a genome-scale metabolic model of Holdemania filiformis (metagenomic species pangenome msp_1556): 8 reactions.
The model file names no subsystems; reactions are grouped by the subsystem or pathway that their identifiers have in BiGG, VMH, KEGG or MetaCyc, so a group may be only a fragment of its pathway.

reaction | equation | compartment | EC | gene rule | PMID
Undecaprenyl-diphospho-N-acetylmuramoyl-(N-acetylglucosamine)- | ATP + NH3 + Undecaprenyl-diphospho-N-acetylmuramoyl-(N-acetylglucosamine)-L-alanyl-gamma-D-glutamyl-L-lysyl-D-alanyl-D-alanine → ADP + Phosphate + H+ + Undecaprenyl-diphospho-N-acetylmuramoyl-(N-acetylglucosamine)-L-alanyl-D-isoglutaminyl-L-lysyl-D-alanyl-D-alanine | cytosol | 6.3.1.2 | - | -
glycyl-tRNA:undecaprenyl-diphospho-N-acetylmuramoyl-(N-acetylglucosamine)-L-alanyl-D-isoglutaminyl-L-lysyl-D-alanyl-D-alanine N6-glycyltransferase | Undecaprenyl-diphospho-N-acetylmuramoyl-(N-acetylglucosamine)-L-alanyl-D-isoglutaminyl-L-lysyl-D-alanyl-D-alanine + Glycyl-tRNA(Gly) ⇌ tRNA(Gly) + Und-PP-MurNAc-(GlcNAc)-L-Ala-D-isoglutaminyl-L-Lys-(Gly)-D-Ala-D-Ala | cytosol | 2.3.2.- | - | -
glycyl-tRNA:undecaprenyl-diphospho-N-acetylmuramoyl-(N-acetylglucosamine)-L-alanyl-D-isoglutaminyl-L-lysyl-(glycyl)-D-alanyl-D-alanine glycyltransferase | 2 Glycyl-tRNA(Gly) + Und-PP-MurNAc-(GlcNAc)-L-Ala-D-isoglutaminyl-L-Lys-(Gly)-D-Ala-D-Ala ⇌ 2 tRNA(Gly) + Und-PP-MurNAc-(GlcNAc)-L-Ala-D-isoglutaminyl-L-Lys-(Gly)3-D-Ala-D-Ala | cytosol | 2.3.2.- | - | -
Undecaprenyl-diphosphate phosphohydrolase | H2O + Bactoprenyl diphosphate → Phosphate + H+ + Undecaprenylphosphate | cytosol | 3.6.1.27 | - | -
UDPMurAc(oyl-L-Ala-D-gamma-Glu-L-Lys-D-Ala-D-Ala):undecaprenyl- | Undecaprenylphosphate + UDPMurAc(oyl-L-Ala-D-gamma-Glu-L-Lys-D-Ala-D-Ala) ⇌ UMP + MurAc(oyl-L-Ala-D-gamma-Glu-L-Lys-D-Ala-D-Ala)-diphospho- undecaprenol | cytosol | 2.7.8.13 | - | -
UDPMurAc(oyl-L-Ala-D-gamma-Glu-L-Lys-D-Ala-D-Ala):undecaprenyl- | Undecaprenylphosphate + UDP-N-acetylmuramoyl-L-alanyl-D-glutamyl-6-carboxy-L-lysyl-D-alanyl- D-alanine ⇌ UMP + Undecaprenyl-diphospho-N-acetylmuramoyl-L-alanyl-D-glutamyl-meso-2-6-diaminopimeloyl-D-alanyl-D-alanine | cytosol | 2.7.8.13 | - | -
UDP-N-acetylglucosamine-N-acetylmuramyl-(pentapeptide)pyrophosphoryl-undecaprenol N-acetylglucosamine transferase | UDP-N-acetylglucosamine + Undecaprenyl-diphospho-N-acetylmuramoyl-L-alanyl-D-glutamyl-meso-2-6-diaminopimeloyl-D-alanyl-D-alanine ⇌ UDP + Undecaprenyl-diphospho-N-acetylmuramoyl--N-acetylglucosamine-L-ala-D-glu-meso-2-6-diaminopimeloyl-D-ala-D-ala | cytosol | 2.4.1.227 | - | -
L-alanyl-tRNA:undecaprenyl-diphospho-N-acetylmuramoyl-(N-acetylglucosamine)-L-alanyl-gamma-D-glutamyl-L-lysyl-D-alanyl-D-alanine N6-alanyltransferase | Undecaprenyl-diphospho-N-acetylmuramoyl-(N-acetylglucosamine)-L-alanyl-gamma-D-glutamyl-L-lysyl-D-alanyl-D-alanine + L-Alanyl-tRNA ⇌ tRNA(Ala) + Undecaprenyl-diphospho-N-acetylmuramoyl-(N-acetylglucosamine)-L-alanyl-gamma-D-glutamyl-L-lysyl-(L-alanyl)-D-alanyl-D-alanine | cytosol | 2.3.2.10 | - | -

Subsystem: Peptidoglycan biosynthesis